S-adenosyl-L-methionine biosynthesis in Acetobacter persici

Class: Amino-acid biosynthesis. Proteins placed by automatic annotation (unreviewed entries).

Sub-pathway: S-adenosyl-L-methionine from L-methionine
Step 1 of 1: methionine adenosyltransferase (EC 2.5.1.6). Genes: metK2 (DmAi_12430, A0A1U9LE47)
  L-methionine + ATP + H2O = S-adenosyl-L-methionine + phosphate + diphosphate [RHEA:21080]
